Organism: Clostridium drakei. Proteins placed by automatic annotation (unreviewed entries).

Sub-pathway: AMP from IMP
Step 1 of 2: adenylosuccinate synthase (EC 6.3.4.4). Genes: purA (B9W14_14565, A0A2U8DSD4), purA (B9W14_24370, A0A2U8DYB3)
  IMP + L-aspartate + GTP = N(6)-(1,2-dicarboxyethyl)-AMP + GDP + phosphate + 2 H(+) [RHEA:15753]
Step 2 of 2: adenylosuccinate lyase (EC 4.3.2.2). Genes: B9W14_05770 (A0A2U8DNK3)
  N(6)-(1,2-dicarboxyethyl)-AMP = fumarate + AMP [RHEA:16853]
  (2S)-2-[5-amino-1-(5-phospho-beta-D-ribosyl)imidazole-4-carboxamido]succinate = 5-amino-1-(5-phospho-beta-D-ribosyl)imidazole-4-carboxamide + fumarate [RHEA:23920]

Pathway: AMP biosynthesis via de novo pathway (purine metabolism) in Clostridium drakei.
